# Fatty acid biosynthesis - Rhizobium tropici
KEGG pathway rtr00061
Organism: Rhizobium tropici (Prokaryotes > Bacteria > Alphaproteobacteria > Rhizobium)
Genes are placed on KEGG's reference pathway by orthology. The organism may not use every step.
Class: Metabolism > Lipid metabolism

Fatty acid biosynthesis, elongation (module M00083, complete in this genome):
(1) Acetyl-[acyl-carrier protein] + Malonyl-[acyl-carrier protein] => Acetoacetyl-[acp]. Acetyl-[acyl-carrier protein] + Malonyl-[acyl-carrier protein] <=> Acetoacetyl-[acp] + CO2 + Acyl-carrier protein (R04355, EC 2.3.1.179, 2.3.1.41). Catalysed by 3-oxoacyl-[acyl-carrier-protein] synthase I: RTCIAT899_CH00535; 3-oxoacyl-[acyl-carrier-protein] synthase II: fabF (RTCIAT899_CH06135), RTCIAT899_CH09030, RTCIAT899_CH10530, RTCIAT899_CH10535, RTCIAT899_PC00895.
(2) Acetoacetyl-[acp] <=> (3R)-3-Hydroxybutanoyl-[acyl-carrier protein]. (3R)-3-Hydroxybutanoyl-[acyl-carrier protein] + NADP+ <=> Acetoacetyl-[acp] + NADPH + H+ (R04533, EC 1.1.1.100). Catalysed by 3-oxoacyl-[acyl-carrier protein] reductase: RTCIAT899_CH05545, fabG (RTCIAT899_CH06125), RTCIAT899_CH06770, RTCIAT899_CH11170, RTCIAT899_CH14310, RTCIAT899_CH16670, RTCIAT899_CH18595, RTCIAT899_PA00060, RTCIAT899_PA00300, RTCIAT899_PC04140, RTCIAT899_PC06205, RTCIAT899_PC08800, RTCIAT899_PC08805.
(3) (3R)-3-Hydroxybutanoyl-[acyl-carrier protein] <=> But-2-enoyl-[acyl-carrier protein]. (3R)-3-Hydroxybutanoyl-[acyl-carrier protein] <=> But-2-enoyl-[acyl-carrier protein] + H2O (R04428, EC 4.2.1.59). Catalysed by 3-hydroxyacyl-[acyl-carrier protein] dehydratase / trans-2-decenoyl-[acyl-carrier protein] isomerase: fabA (RTCIAT899_CH00530); 3-hydroxyacyl-[acyl-carrier-protein] dehydratase: fabZ (RTCIAT899_CH08535), RTCIAT899_CH10540.
(4) But-2-enoyl-[acyl-carrier protein] <=> Butyryl-[acp]. Butyryl-[acp] + NAD+ <=> But-2-enoyl-[acyl-carrier protein] + NADH + H+ (R04429, EC 1.3.1.9). Catalysed by enoyl-[acyl-carrier protein] reductase I: RTCIAT899_CH00540, RTCIAT899_CH04495. Alternatively: Butyryl-[acp] + NADP+ <=> But-2-enoyl-[acyl-carrier protein] + NADPH + H+ (R04430, EC 1.3.1.10). Catalysed by enoyl-[acyl-carrier protein] reductase I: RTCIAT899_CH00540, RTCIAT899_CH04495.
(5) Butyryl-[acp] + Malonyl-[acyl-carrier protein] => 3-Oxohexanoyl-[acp]. Butyryl-[acp] + Malonyl-[acyl-carrier protein] <=> 3-Oxohexanoyl-[acp] + CO2 + Acyl-carrier protein (R04952, EC 2.3.1.179, 2.3.1.41). Catalysed by 3-oxoacyl-[acyl-carrier-protein] synthase I: RTCIAT899_CH00535; 3-oxoacyl-[acyl-carrier-protein] synthase II: fabF, RTCIAT899_CH09030, RTCIAT899_CH10530, RTCIAT899_CH10535, RTCIAT899_PC00895.
(6) 3-Oxohexanoyl-[acp] <=> (3R)-3-Hydroxyhexanoyl-[acyl-carrier protein]. (3R)-3-Hydroxyhexanoyl-[acyl-carrier protein] + NADP+ <=> 3-Oxohexanoyl-[acp] + NADPH + H+ (R04953, EC 1.1.1.100). Catalysed by 3-oxoacyl-[acyl-carrier protein] reductase: RTCIAT899_CH05545, fabG, RTCIAT899_CH06770, RTCIAT899_CH11170, RTCIAT899_CH14310, RTCIAT899_CH16670, RTCIAT899_CH18595, RTCIAT899_PA00060, RTCIAT899_PA00300, RTCIAT899_PC04140, RTCIAT899_PC06205, RTCIAT899_PC08800, RTCIAT899_PC08805.
(7) (3R)-3-Hydroxyhexanoyl-[acyl-carrier protein] <=> trans-Hex-2-enoyl-[acp]. (3R)-3-Hydroxyhexanoyl-[acyl-carrier protein] <=> trans-Hex-2-enoyl-[acp] + H2O (R04954, EC 4.2.1.59). Catalysed by 3-hydroxyacyl-[acyl-carrier protein] dehydratase / trans-2-decenoyl-[acyl-carrier protein] isomerase: fabA; 3-hydroxyacyl-[acyl-carrier-protein] dehydratase: fabZ, RTCIAT899_CH10540.
(8) trans-Hex-2-enoyl-[acp] <=> Hexanoyl-[acp]. Hexanoyl-[acp] + NAD+ <=> trans-Hex-2-enoyl-[acp] + NADH + H+ (R04955, EC 1.3.1.9). Catalysed by enoyl-[acyl-carrier protein] reductase I: RTCIAT899_CH00540, RTCIAT899_CH04495. Alternatively: Hexanoyl-[acp] + NADP+ <=> trans-Hex-2-enoyl-[acp] + NADPH + H+ (R04956, EC 1.3.1.10). Catalysed by enoyl-[acyl-carrier protein] reductase I: RTCIAT899_CH00540, RTCIAT899_CH04495.
(9) Hexanoyl-[acp] + Malonyl-[acyl-carrier protein] => 3-Oxooctanoyl-[acp]. Hexanoyl-[acp] + Malonyl-[acyl-carrier protein] <=> 3-Oxooctanoyl-[acp] + CO2 + Acyl-carrier protein (R04957, EC 2.3.1.179, 2.3.1.41). Catalysed by 3-oxoacyl-[acyl-carrier-protein] synthase I: RTCIAT899_CH00535; 3-oxoacyl-[acyl-carrier-protein] synthase II: fabF, RTCIAT899_CH09030, RTCIAT899_CH10530, RTCIAT899_CH10535, RTCIAT899_PC00895.
(10) 3-Oxooctanoyl-[acp] <=> (3R)-3-Hydroxyoctanoyl-[acyl-carrier protein]. (3R)-3-Hydroxyoctanoyl-[acyl-carrier protein] + NADP+ <=> 3-Oxooctanoyl-[acp] + NADPH + H+ (R04536, EC 1.1.1.100). Catalysed by 3-oxoacyl-[acyl-carrier protein] reductase: RTCIAT899_CH05545, fabG, RTCIAT899_CH06770, RTCIAT899_CH11170, RTCIAT899_CH14310, RTCIAT899_CH16670, RTCIAT899_CH18595, RTCIAT899_PA00060, RTCIAT899_PA00300, RTCIAT899_PC04140, RTCIAT899_PC06205, RTCIAT899_PC08800, RTCIAT899_PC08805.
(11) (3R)-3-Hydroxyoctanoyl-[acyl-carrier protein] <=> trans-Oct-2-enoyl-[acp]. (3R)-3-Hydroxyoctanoyl-[acyl-carrier protein] <=> trans-Oct-2-enoyl-[acp] + H2O (R04537, EC 4.2.1.59). Catalysed by 3-hydroxyacyl-[acyl-carrier protein] dehydratase / trans-2-decenoyl-[acyl-carrier protein] isomerase: fabA; 3-hydroxyacyl-[acyl-carrier-protein] dehydratase: fabZ, RTCIAT899_CH10540.
(12) trans-Oct-2-enoyl-[acp] <=> Octanoyl-[acp]. Octanoyl-[acp] + NAD+ <=> trans-Oct-2-enoyl-[acp] + NADH + H+ (R04958, EC 1.3.1.9). Catalysed by enoyl-[acyl-carrier protein] reductase I: RTCIAT899_CH00540, RTCIAT899_CH04495. Alternatively: Octanoyl-[acp] + NADP+ <=> trans-Oct-2-enoyl-[acp] + NADPH + H+ (R04959, EC 1.3.1.10). Catalysed by enoyl-[acyl-carrier protein] reductase I: RTCIAT899_CH00540, RTCIAT899_CH04495.
(13) Octanoyl-[acp] + Malonyl-[acyl-carrier protein] => 3-Oxodecanoyl-[acp]. Octanoyl-[acp] + Malonyl-[acyl-carrier protein] <=> 3-Oxodecanoyl-[acp] + CO2 + Acyl-carrier protein (R04960, EC 2.3.1.179, 2.3.1.41). Catalysed by 3-oxoacyl-[acyl-carrier-protein] synthase I: RTCIAT899_CH00535; 3-oxoacyl-[acyl-carrier-protein] synthase II: fabF, RTCIAT899_CH09030, RTCIAT899_CH10530, RTCIAT899_CH10535, RTCIAT899_PC00895.
(14) 3-Oxodecanoyl-[acp] <=> (3R)-3-Hydroxydecanoyl-[acyl-carrier protein]. (3R)-3-Hydroxydecanoyl-[acyl-carrier protein] + NADP+ <=> 3-Oxodecanoyl-[acp] + NADPH (R04534, EC 1.1.1.100). Catalysed by 3-oxoacyl-[acyl-carrier protein] reductase: RTCIAT899_CH05545, fabG, RTCIAT899_CH06770, RTCIAT899_CH11170, RTCIAT899_CH14310, RTCIAT899_CH16670, RTCIAT899_CH18595, RTCIAT899_PA00060, RTCIAT899_PA00300, RTCIAT899_PC04140, RTCIAT899_PC06205, RTCIAT899_PC08800, RTCIAT899_PC08805.
(15) (3R)-3-Hydroxydecanoyl-[acyl-carrier protein] <=> trans-Dec-2-enoyl-[acp]. (3R)-3-Hydroxydecanoyl-[acyl-carrier protein] <=> trans-Dec-2-enoyl-[acp] + H2O (R04535, EC 4.2.1.59). Catalysed by 3-hydroxyacyl-[acyl-carrier protein] dehydratase / trans-2-decenoyl-[acyl-carrier protein] isomerase: fabA; 3-hydroxyacyl-[acyl-carrier-protein] dehydratase: fabZ, RTCIAT899_CH10540.
(16) trans-Dec-2-enoyl-[acp] <=> Decanoyl-[acp]. Decanoyl-[acp] + NAD+ <=> trans-Dec-2-enoyl-[acp] + NADH + H+ (R04961, EC 1.3.1.9). Catalysed by enoyl-[acyl-carrier protein] reductase I: RTCIAT899_CH00540, RTCIAT899_CH04495. Alternatively: Decanoyl-[acp] + NADP+ <=> trans-Dec-2-enoyl-[acp] + NADPH + H+ (R04962, EC 1.3.1.10). Catalysed by enoyl-[acyl-carrier protein] reductase I: RTCIAT899_CH00540, RTCIAT899_CH04495.
(17) Decanoyl-[acp] + Malonyl-[acyl-carrier protein] => 3-Oxododecanoyl-[acp]. Decanoyl-[acp] + Malonyl-[acyl-carrier protein] <=> 3-Oxododecanoyl-[acp] + CO2 + Acyl-carrier protein (R04963, EC 2.3.1.179, 2.3.1.41). Catalysed by 3-oxoacyl-[acyl-carrier-protein] synthase I: RTCIAT899_CH00535; 3-oxoacyl-[acyl-carrier-protein] synthase II: fabF, RTCIAT899_CH09030, RTCIAT899_CH10530, RTCIAT899_CH10535, RTCIAT899_PC00895.
(18) 3-Oxododecanoyl-[acp] <=> (3R)-3-Hydroxydodecanoyl-[acyl-carrier protein]. (3R)-3-Hydroxydodecanoyl-[acyl-carrier protein] + NADP+ <=> 3-Oxododecanoyl-[acp] + NADPH + H+ (R04964, EC 1.1.1.100). Catalysed by 3-oxoacyl-[acyl-carrier protein] reductase: RTCIAT899_CH05545, fabG, RTCIAT899_CH06770, RTCIAT899_CH11170, RTCIAT899_CH14310, RTCIAT899_CH16670, RTCIAT899_CH18595, RTCIAT899_PA00060, RTCIAT899_PA00300, RTCIAT899_PC04140, RTCIAT899_PC06205, RTCIAT899_PC08800, RTCIAT899_PC08805.
(19) (3R)-3-Hydroxydodecanoyl-[acyl-carrier protein] <=> trans-Dodec-2-enoyl-[acp]. (3R)-3-Hydroxydodecanoyl-[acyl-carrier protein] <=> trans-Dodec-2-enoyl-[acp] + H2O (R04965, EC 4.2.1.59). Catalysed by 3-hydroxyacyl-[acyl-carrier protein] dehydratase / trans-2-decenoyl-[acyl-carrier protein] isomerase: fabA; 3-hydroxyacyl-[acyl-carrier-protein] dehydratase: fabZ, RTCIAT899_CH10540.
(20) trans-Dodec-2-enoyl-[acp] <=> Dodecanoyl-[acyl-carrier protein]. Dodecanoyl-[acyl-carrier protein] + NAD+ <=> trans-Dodec-2-enoyl-[acp] + NADH + H+ (R04724, EC 1.3.1.9). Catalysed by enoyl-[acyl-carrier protein] reductase I: RTCIAT899_CH00540, RTCIAT899_CH04495. Alternatively: Dodecanoyl-[acyl-carrier protein] + NADP+ <=> trans-Dodec-2-enoyl-[acp] + NADPH + H+ (R04725, EC 1.3.1.10). Catalysed by enoyl-[acyl-carrier protein] reductase I: RTCIAT899_CH00540, RTCIAT899_CH04495.
(21) Dodecanoyl-[acyl-carrier protein] + Malonyl-[acyl-carrier protein] => 3-Oxotetradecanoyl-[acp]. Dodecanoyl-[acyl-carrier protein] + Malonyl-[acyl-carrier protein] <=> 3-Oxotetradecanoyl-[acp] + CO2 + Acyl-carrier protein (R04726, EC 2.3.1.179, 2.3.1.41). Catalysed by 3-oxoacyl-[acyl-carrier-protein] synthase I: RTCIAT899_CH00535; 3-oxoacyl-[acyl-carrier-protein] synthase II: fabF, RTCIAT899_CH09030, RTCIAT899_CH10530, RTCIAT899_CH10535, RTCIAT899_PC00895.
(22) 3-Oxotetradecanoyl-[acp] <=> (3R)-3-Hydroxytetradecanoyl-[acyl-carrier protein]. (3R)-3-Hydroxytetradecanoyl-[acyl-carrier protein] + NADP+ <=> 3-Oxotetradecanoyl-[acp] + NADPH + H+ (R04566, EC 1.1.1.100). Catalysed by 3-oxoacyl-[acyl-carrier protein] reductase: RTCIAT899_CH05545, fabG, RTCIAT899_CH06770, RTCIAT899_CH11170, RTCIAT899_CH14310, RTCIAT899_CH16670, RTCIAT899_CH18595, RTCIAT899_PA00060, RTCIAT899_PA00300, RTCIAT899_PC04140, RTCIAT899_PC06205, RTCIAT899_PC08800, RTCIAT899_PC08805.
(23) (3R)-3-Hydroxytetradecanoyl-[acyl-carrier protein] <=> trans-Tetradec-2-enoyl-[acp]. (3R)-3-Hydroxytetradecanoyl-[acyl-carrier protein] <=> trans-Tetradec-2-enoyl-[acp] + H2O (R04568, EC 4.2.1.59). Catalysed by 3-hydroxyacyl-[acyl-carrier protein] dehydratase / trans-2-decenoyl-[acyl-carrier protein] isomerase: fabA; 3-hydroxyacyl-[acyl-carrier-protein] dehydratase: fabZ, RTCIAT899_CH10540.
(24) trans-Tetradec-2-enoyl-[acp] <=> Tetradecanoyl-[acp]. Tetradecanoyl-[acp] + NAD+ <=> trans-Tetradec-2-enoyl-[acp] + NADH + H+ (R04966, EC 1.3.1.9). Catalysed by enoyl-[acyl-carrier protein] reductase I: RTCIAT899_CH00540, RTCIAT899_CH04495. Alternatively: Tetradecanoyl-[acp] + NADP+ <=> trans-Tetradec-2-enoyl-[acp] + NADPH + H+ (R04967, EC 1.3.1.10). Catalysed by enoyl-[acyl-carrier protein] reductase I: RTCIAT899_CH00540, RTCIAT899_CH04495.
(25) Tetradecanoyl-[acp] + Malonyl-[acyl-carrier protein] => 3-Oxohexadecanoyl-[acp]. Tetradecanoyl-[acp] + Malonyl-[acyl-carrier protein] <=> 3-Oxohexadecanoyl-[acp] + CO2 + Acyl-carrier protein (R04968, EC 2.3.1.179, 2.3.1.41). Catalysed by 3-oxoacyl-[acyl-carrier-protein] synthase I: RTCIAT899_CH00535; 3-oxoacyl-[acyl-carrier-protein] synthase II: fabF, RTCIAT899_CH09030, RTCIAT899_CH10530, RTCIAT899_CH10535, RTCIAT899_PC00895.
(26) 3-Oxohexadecanoyl-[acp] <=> (3R)-3-Hydroxypalmitoyl-[acyl-carrier protein]. (3R)-3-Hydroxypalmitoyl-[acyl-carrier protein] + NADP+ <=> 3-Oxohexadecanoyl-[acp] + NADPH + H+ (R04543, EC 1.1.1.100). Catalysed by 3-oxoacyl-[acyl-carrier protein] reductase: RTCIAT899_CH05545, fabG, RTCIAT899_CH06770, RTCIAT899_CH11170, RTCIAT899_CH14310, RTCIAT899_CH16670, RTCIAT899_CH18595, RTCIAT899_PA00060, RTCIAT899_PA00300, RTCIAT899_PC04140, RTCIAT899_PC06205, RTCIAT899_PC08800, RTCIAT899_PC08805.
(27) (3R)-3-Hydroxypalmitoyl-[acyl-carrier protein] <=> trans-Hexadec-2-enoyl-[acp]. (3R)-3-Hydroxypalmitoyl-[acyl-carrier protein] <=> trans-Hexadec-2-enoyl-[acp] + H2O (R04544, EC 4.2.1.59). Catalysed by 3-hydroxyacyl-[acyl-carrier protein] dehydratase / trans-2-decenoyl-[acyl-carrier protein] isomerase: fabA; 3-hydroxyacyl-[acyl-carrier-protein] dehydratase: fabZ, RTCIAT899_CH10540.
(28) trans-Hexadec-2-enoyl-[acp] <=> Hexadecanoyl-[acp]. Hexadecanoyl-[acp] + NAD+ <=> trans-Hexadec-2-enoyl-[acp] + NADH + H+ (R04969, EC 1.3.1.9). Catalysed by enoyl-[acyl-carrier protein] reductase I: RTCIAT899_CH00540, RTCIAT899_CH04495. Alternatively: Hexadecanoyl-[acp] + NADP+ <=> trans-Hexadec-2-enoyl-[acp] + NADPH + H+ (R04970, EC 1.3.1.10). Catalysed by enoyl-[acyl-carrier protein] reductase I: RTCIAT899_CH00540, RTCIAT899_CH04495.

Fatty acid biosynthesis, initiation (module M00082, complete in this genome):
(1) Acetyl-CoA <=> Malonyl-CoA. ATP + Acetyl-CoA + HCO3- <=> ADP + Orthophosphate + Malonyl-CoA (R00742, EC 6.4.1.2). Catalysed by acetyl-CoA carboxylase, biotin carboxylase subunit: accC (RTCIAT899_CH07220); acetyl-CoA carboxylase carboxyl transferase subunit alpha: accA (RTCIAT899_CH16530); acetyl-CoA carboxylase carboxyl transferase subunit beta: accD (RTCIAT899_CH00135); acetyl-CoA carboxylase biotin carboxyl carrier protein: accB (RTCIAT899_CH07225).
(2) Malonyl-CoA => Malonyl-[acyl-carrier protein]. Malonyl-CoA + Acyl-carrier protein <=> CoA + Malonyl-[acyl-carrier protein] (R01626, EC 2.3.1.39). Catalysed by [acyl-carrier-protein] S-malonyltransferase: fabD (RTCIAT899_CH06120).
(3) From the substrate of step 1: Acetyl-CoA => Acetyl-[acyl-carrier protein]. Reaction R01624. No gene is listed for this step.
(4) Acetyl-[acyl-carrier protein] + Malonyl-[acyl-carrier protein] => Acetoacetyl-[acp]. Reaction R04355 (RTCIAT899_CH00535, fabF, RTCIAT899_CH09030, RTCIAT899_CH10530, RTCIAT899_CH10535, RTCIAT899_PC00895), as in step 1 of module M00083.
Alternative to steps 3-4: Acetyl-CoA + Malonyl-[acyl-carrier protein] => Acetoacetyl-[acp]. Acetyl-CoA + Malonyl-[acyl-carrier protein] <=> Acetoacetyl-[acp] + CoA + CO2 (R10707, EC 2.3.1.180). Catalysed by 3-oxoacyl-[acyl-carrier-protein] synthase III: fabH (RTCIAT899_CH06530).

Further reactions:
Hexadecanoic acid => Palmitoyl-CoA. ATP + Hexadecanoic acid + CoA <=> AMP + Palmitoyl-CoA + Diphosphate (R01280, EC 6.2.1.3). Catalysed by long-chain-fatty-acid---CoA ligase: RTCIAT899_CH02745.
Acyl-[acyl-carrier protein] + Malonyl-[acyl-carrier protein] => 3-Oxoacyl-[acyl-carrier protein]. Acyl-[acyl-carrier protein] + Malonyl-[acyl-carrier protein] <=> 3-Oxoacyl-[acyl-carrier protein] + CO2 + Acyl-carrier protein (R02768, EC 2.3.1.179, 2.3.1.41). Catalysed by 3-oxoacyl-[acyl-carrier-protein] synthase I: RTCIAT899_CH00535; 3-oxoacyl-[acyl-carrier-protein] synthase II: fabF, RTCIAT899_CH09030, RTCIAT899_CH10530, RTCIAT899_CH10535, RTCIAT899_PC00895.
3-Oxoacyl-[acyl-carrier protein] <=> (3R)-3-Hydroxyacyl-[acyl-carrier protein]. (3R)-3-Hydroxyacyl-[acyl-carrier protein] + NADP+ <=> 3-Oxoacyl-[acyl-carrier protein] + NADPH + H+ (R02767, EC 1.1.1.100). Catalysed by 3-oxoacyl-[acyl-carrier protein] reductase: RTCIAT899_CH05545, fabG, RTCIAT899_CH06770, RTCIAT899_CH11170, RTCIAT899_CH14310, RTCIAT899_CH16670, RTCIAT899_CH18595, RTCIAT899_PA00060, RTCIAT899_PA00300, RTCIAT899_PC04140, RTCIAT899_PC06205, RTCIAT899_PC08800, RTCIAT899_PC08805.
(3R)-3-Hydroxyacyl-[acyl-carrier protein] <=> trans-2,3-Dehydroacyl-[acyl-carrier protein]. (3R)-3-Hydroxyacyl-[acyl-carrier protein] <=> trans-2,3-Dehydroacyl-[acyl-carrier protein] + H2O (R10208, EC 4.2.1.59). Catalysed by 3-hydroxyacyl-[acyl-carrier protein] dehydratase / trans-2-decenoyl-[acyl-carrier protein] isomerase: fabA; 3-hydroxyacyl-[acyl-carrier-protein] dehydratase: fabZ, RTCIAT899_CH10540.
trans-2,3-Dehydroacyl-[acyl-carrier protein] <=> Acyl-[acyl-carrier protein]. Acyl-[acyl-carrier protein] + NAD+ <=> trans-2,3-Dehydroacyl-[acyl-carrier protein] + NADH + H+ (R01403, EC 1.3.1.9). Catalysed by enoyl-[acyl-carrier protein] reductase I: RTCIAT899_CH00540, RTCIAT899_CH04495.
trans-2,3-Dehydroacyl-[acyl-carrier protein] <=> Acyl-[acyl-carrier protein]. Acyl-[acyl-carrier protein] + NADP+ <=> trans-2,3-Dehydroacyl-[acyl-carrier protein] + NADPH + H+ (R01404, EC 1.3.1.10). Catalysed by enoyl-[acyl-carrier protein] reductase I: RTCIAT899_CH00540, RTCIAT899_CH04495.
Hexadecanoyl-[acp] + Malonyl-[acyl-carrier protein] => 3-Oxostearoyl-[acp]. Hexadecanoyl-[acp] + Malonyl-[acyl-carrier protein] <=> 3-Oxostearoyl-[acp] + Acyl-carrier protein + CO2 (R07762, EC 2.3.1.179, 2.3.1.41). Catalysed by 3-oxoacyl-[acyl-carrier-protein] synthase I: RTCIAT899_CH00535; 3-oxoacyl-[acyl-carrier-protein] synthase II: fabF, RTCIAT899_CH09030, RTCIAT899_CH10530, RTCIAT899_CH10535, RTCIAT899_PC00895.
3-Oxostearoyl-[acp] <=> (3R)-3-Hydroxyoctadecanoyl-[acyl-carrier protein]. 3-Oxostearoyl-[acp] + NADPH + H+ <=> (3R)-3-Hydroxyoctadecanoyl-[acyl-carrier protein] + NADP+ (R07763, EC 1.1.1.100). Catalysed by 3-oxoacyl-[acyl-carrier protein] reductase: RTCIAT899_CH05545, fabG, RTCIAT899_CH06770, RTCIAT899_CH11170, RTCIAT899_CH14310, RTCIAT899_CH16670, RTCIAT899_CH18595, RTCIAT899_PA00060, RTCIAT899_PA00300, RTCIAT899_PC04140, RTCIAT899_PC06205, RTCIAT899_PC08800, RTCIAT899_PC08805.
(3R)-3-Hydroxyoctadecanoyl-[acyl-carrier protein] <=> (2E)-Octadecenoyl-[acp]. (3R)-3-Hydroxyoctadecanoyl-[acyl-carrier protein] <=> (2E)-Octadecenoyl-[acp] + H2O (R07764, EC 2.3.1.-, 4.2.1.-). Catalysed by 3-hydroxyacyl-[acyl-carrier-protein] dehydratase: fabZ, RTCIAT899_CH10540.
(2E)-Octadecenoyl-[acp] <=> Octadecanoyl-[acyl-carrier protein]. (2E)-Octadecenoyl-[acp] + NADH + H+ <=> Octadecanoyl-[acyl-carrier protein] + NAD+ (R07765, EC 1.3.1.9). Catalysed by enoyl-[acyl-carrier protein] reductase I: RTCIAT899_CH00540, RTCIAT899_CH04495.
trans-Dec-2-enoyl-[acp] <=> cis-Dec-3-enoyl-[acp] (R07639, EC 5.3.3.14). Catalysed by 3-hydroxyacyl-[acyl-carrier protein] dehydratase / trans-2-decenoyl-[acyl-carrier protein] isomerase: fabA.
Long-chain fatty acid => Long-chain acyl-CoA. ATP + Long-chain fatty acid + CoA <=> AMP + Diphosphate + Long-chain acyl-CoA (R00390, EC 6.2.1.3). Catalysed by long-chain-fatty-acid---CoA ligase: RTCIAT899_CH02745.

Other genes on the map:
acpP (RTCIAT899_CH06130): acyl carrier protein AcpP [K02078]

Compounds on the reference map, across all species:
Acetyl-CoA; Malonyl-CoA; Palmitoyl-CoA; Acyl-[acyl-carrier protein]; Acyl-carrier protein; Hexadecanoic acid; Malonate; Long-chain fatty acid; 3-Oxoacyl-[acyl-carrier protein]; trans-2,3-Dehydroacyl-[acyl-carrier protein]; (9Z)-Octadecenoic acid; Oleoyl-[acyl-carrier protein]; Malonyl-[acyl-carrier protein]; (3R)-3-Hydroxyacyl-[acyl-carrier protein]; Octadecanoic acid; Decanoic acid; Dodecanoic acid; Long-chain acyl-CoA; Acetyl-[acyl-carrier protein]; Octadecanoyl-[acyl-carrier protein]; cis-Dec-3-enoyl-[acp]; But-2-enoyl-[acyl-carrier protein]; (3R)-3-Hydroxybutanoyl-[acyl-carrier protein]; (3R)-3-Hydroxydecanoyl-[acyl-carrier protein]; (3R)-3-Hydroxyoctanoyl-[acyl-carrier protein]; (3R)-3-Hydroxypalmitoyl-[acyl-carrier protein]; (3R)-3-Hydroxytetradecanoyl-[acyl-carrier protein]; Dodecanoyl-[acyl-carrier protein]; Acetoacetyl-[acp]; Butyryl-[acp]; 3-Oxohexanoyl-[acp]; (3R)-3-Hydroxyhexanoyl-[acyl-carrier protein]; trans-Hex-2-enoyl-[acp]; Hexanoyl-[acp]; 3-Oxooctanoyl-[acp]; trans-Oct-2-enoyl-[acp]; Octanoyl-[acp]; 3-Oxodecanoyl-[acp]; trans-Dec-2-enoyl-[acp]; Decanoyl-[acp]; 3-Oxododecanoyl-[acp]; (3R)-3-Hydroxydodecanoyl-[acyl-carrier protein]; trans-Dodec-2-enoyl-[acp]; 3-Oxotetradecanoyl-[acp]; trans-Tetradec-2-enoyl-[acp]; Tetradecanoyl-[acp]; 3-Oxohexadecanoyl-[acp]; trans-Hexadec-2-enoyl-[acp]; Hexadecanoyl-[acp]; Octanoic acid; Tetradecanoic acid; (9Z)-Hexadecenoic acid; 3-Oxostearoyl-[acp]; (3R)-3-Hydroxyoctadecanoyl-[acyl-carrier protein]; (2E)-Octadecenoyl-[acp]; Hexadecenoyl-[acyl-carrier protein]; Long-chain acyl-[acyl-carrier protein]; n-7 Unsaturated acyl-[acyl-carrier protein]

Modules complete in this genome:
beta-Oxidation, acyl-CoA synthesis (M00086)
Fatty acid biosynthesis, initiation (M00082)
Fatty acid biosynthesis, elongation (M00083)

Related pathways:
Citrate cycle (TCA cycle); Fatty acid degradation; Mycolic acid biosynthesis; beta-Alanine metabolism; Glycerolipid metabolism; Glycerophospholipid metabolism; Pyruvate metabolism; Lipoic acid metabolism
